One subsystem of EMBL GEMs Pseudooceanicola atlanticus 22II s11g, a genome-scale metabolic model of Pseudooceanicola atlanticus 22II s11g: 3 reactions and 3 genes.
The model file names no subsystems; reactions are grouped by the subsystem or pathway that their identifiers have in BiGG, VMH, KEGG or MetaCyc, so a group may be only a fragment of its pathway.

1. R R  butanediol dehydrogenase, EC 1.1.1.4
   NAD+ + R R 2 3 Butanediol <-> H+ + NADH + R Acetoin  (cytosol)
   Genes: HF937_RS04475

2. Acetoin dehydrogenase
   NADP+ + R Acetoin -> H+ + NADPH + Diacetyl  (cytosol)
   Genes: WP_043749191.1

3. HCO3 equilibration reaction, EC 4.2.1.1
   CO2 + H2O <-> H+ + Bicarbonate  (cytosol)
   Genes: HF937_RS11375 (can also be spontaneous)

Genes: WP_043749191.1, HF937_RS04475, HF937_RS11375

Subsystem: Butanoate metabolism